5-phospho-alpha-D-ribose 1-diphosphate biosynthesis in Alkalispirochaeta americana

Class: Metabolic intermediate biosynthesis. Proteins placed by automatic annotation (unreviewed entries).

Member: phosphopentomutase (EC 5.4.2.7). Genes: deoB (SAMN05920897_10934, A0A1N6SX02)
  alpha-D-ribose 1-phosphate = D-ribose 5-phosphate [RHEA:18793]
  2-deoxy-alpha-D-ribose 1-phosphate = 2-deoxy-D-ribose 5-phosphate [RHEA:27658]
